Pathway: Ascorbate and aldarate metabolism - Shimwellia blattae
KEGG pathway ebt00053
Organism: Shimwellia blattae (Prokaryotes > Bacteria > Enterobacteria > Shimwellia)
Genes are placed on KEGG's reference pathway by orthology. The organism may not use every step.
Class: Metabolism > Carbohydrate metabolism

Reactions:
- UDP-glucose => UDP-glucuronate. UDP-glucose + H2O + 2 NAD+ <=> UDP-glucuronate + 2 NADH + 2 H+ (R00286, EC 1.1.1.22). Catalysed by UDPglucose 6-dehydrogenase: EBL_c18960.
- Ascorbate => L-Ascorbate 6-phosphate. Protein N(pi)-phospho-L-histidine + Ascorbate <=> Protein histidine + L-Ascorbate 6-phosphate (R07671, EC 2.7.1.194). Catalysed by ascorbate PTS system EIIA or EIIAB component: EBL_c12470; ascorbate PTS system EIIB component: EBL_c12480; ascorbate PTS system EIIC component: EBL_c12490.
- L-Ribulose 5-phosphate <=> D-Xylulose 5-phosphate (R05850, EC 5.1.3.4). Catalysed by L-ribulose-5-phosphate 4-epimerase: araD (EBL_c32920).
- D-Glucarate <=> 5-Dehydro-4-deoxy-D-glucarate. D-Glucarate <=> 5-Dehydro-4-deoxy-D-glucarate + H2O (R02752, EC 4.2.1.40). Catalysed by glucarate dehydratase: gudD (EBL_c08370).
- 5-Dehydro-4-deoxy-D-glucarate <=> 2-Hydroxy-3-oxopropanoate + Pyruvate. 5-Dehydro-4-deoxy-D-glucarate <=> Pyruvate + 2-Hydroxy-3-oxopropanoate (R02754, EC 4.1.2.20). Catalysed by 2-dehydro-3-deoxyglucarate aldolase: garL (EBL_c04440).
- 2-Hydroxy-3-oxopropanoate + Pyruvate <=> 2-Dehydro-3-deoxy-D-glucarate (R03277, EC 4.1.2.20). Catalysed by 2-dehydro-3-deoxyglucarate aldolase: garL.
- D-Glucarate <=> 2-Dehydro-3-deoxy-D-glucarate. D-Glucarate <=> 2-Dehydro-3-deoxy-D-glucarate + H2O (R08056, EC 4.2.1.40). Catalysed by glucarate dehydratase: gudD.
- 2-Dehydro-3-deoxy-L-arabinonate <=> 2,5-Dioxopentanoate. 2-Dehydro-3-deoxy-L-arabinonate <=> 2,5-Dioxopentanoate + H2O (R02278, EC 4.2.1.43). Catalysed by 2-keto-3-deoxy-L-arabinonate dehydratase: EBL_c33280.
- D-Galactarate <=> 5-Dehydro-4-deoxy-D-glucarate. D-Galactarate <=> 5-Dehydro-4-deoxy-D-glucarate + H2O (R05608, EC 4.2.1.42). Catalysed by galactarate dehydratase: garD (EBL_c04430).
